One subsystem of EMBL GEMs Salinihabitans flavidus DSM 27842, a genome-scale metabolic model of Salinihabitans flavidus DSM 27842: 3 reactions and 4 genes.
The model file names no subsystems; reactions are grouped by the subsystem or pathway that their identifiers have in BiGG, VMH, KEGG or MetaCyc, so a group may be only a fragment of its pathway.

1. Choline dehydrogenase, EC 1.1.1.1
   Choline + Nicotinamide adenine dinucleotide -> Betaine aldehyde + H+ + Nicotinamide adenine dinucleotide - reduced  (cytosol)
   Genes: WP_093119255.1

2. D amino acid oxidase, EC 1.4.3.3
   D-Alanine + H2O + O2 -> Hydrogen peroxide + Ammonium + Pyruvate  (cytosol)
   Genes: WP_093117293.1

3. G glutamyltransferase, EC 2.3.2.2
   L-Alanine + Reduced glutathione -> Cys-Gly + 5 L Glutamyl L alanine  (cytosol)
   Genes: WP_093115303.1 and WP_093115337.1

Genes: WP_093119255.1, WP_093117293.1, WP_093115303.1, WP_093115337.1

Subsystem: Other Amino Acid Metabolism